# Taylorella equigenitalis BA-6374-2019

Carbohydrate-active enzymes of this genome, by CAZy family (locus or protein name [GenBank protein]).
Taxonomy ID: 29575
Lineage: cellular organisms; Bacteria; Pseudomonadati; Pseudomonadota; Betaproteobacteria; Burkholderiales; Alcaligenaceae; Taylorella
Glycoside Hydrolases (GH) in 7 proteins; GlycosylTransferases (GT) in 15 proteins; Carbohydrate Esterases (CE) in 1 proteins; Carbohydrate-Binding Modules (CBM) in 3 proteins

GH3 (1): QG462_04295 (NagZ) [WGQ26031.1]
GH23+CBM50+CBM50 (1): QG462_06485 [WGQ26436.1]
GH31 (1): QG462_06040 [WGQ26353.1]
GH102 (1): QG462_01050 [WGQ26860.1]
GH103 (1): QG462_02590 [WGQ27142.1]
GHnc (2): QG462_04140 [WGQ26001.1]; QG462_03930 (MltG) [WGQ25960.1]
GT1 (1): QG462_02945 [WGQ27209.1]
GT4 (3): QG462_01880 [WGQ27010.1]; QG462_01920 [WGQ27018.1]; QG462_01900 [WGQ27014.1]
GT9 (2): QG462_00260 (WaaC) [WGQ26705.1]; QG462_04090 [WGQ25991.1]
GT19 (1): QG462_03870 (LpxB) [WGQ25948.1]
GT28 (1): QG462_06100 (MurG) [WGQ26365.1]
GT30 (1): QG462_00265 [WGQ26706.1]
GT51 (1): QG462_07085 [WGQ26548.1]
GT104 (1): QG462_02905 (EarP) [WGQ27201.1]
GT119 (2): QG462_06105 (FtsW) [WGQ26366.1]; QG462_00785 (RodA) [WGQ26808.1]
GT121 (1): QG462_05785 [WGQ26309.1]
GTnc (1): QG462_03485 [WGQ27311.1]
CE11 (1): QG462_06070 (LpxC) [WGQ26359.1]
CBM50 (2): QG462_01485 (LysM) [WGQ26939.1]; QG462_04545 [WGQ26079.1]